A KEGG organism pathway
Organism: Panthera tigris altaica (Amur tiger) (Eukaryotes > Animals > Mammals > Carnivora)
The steps and any description are KEGG's general ones. This genome's genes are matched to them by orthology.

Interactions and regulation (reference wiring, genes placed by orthology)
ATP inhibits TRPM4 and ABCC8.
Calcium cation activates CAMK2D group (CAMK2D, CAMK2G, CAMK2B, CAMK2A).
GCG activates GLP1R.
GLP1R activates GNAS.
GNAS activates ADCY1 group (ADCY1, ADCY2, ADCY3, ADCY4, ADCY5, ADCY6, ADCY7, ADCY8, ADCY9).
ADCY1 group activates 3',5'-Cyclic AMP.
3',5'-Cyclic AMP activates PRKACA/PRKACB and RAPGEF4.
PRKACA/PRKACB activates CREB1 group (CREB1, ATF2, ATF4, CREB3L2, CREB3L1, CREB3, CREB3L4, CREB3L3, CREB5, ATF6B), CACNA1C group (CACNA1C, CACNA1D, CACNA1F, CACNA1S), PDX1 and ITPR3.
PRKACA/PRKACB inhibits ABCC8.
RAPGEF4 activates the complex of RIMS2 + PCLO and RYR2.
RAPGEF4 inhibits ABCC8.
The complex of RIMS2 + PCLO activates RAB3A.
GIP activates GPR119.
GPR119 activates GNAS.
ADCYAP1 activates ADCYAP1R1.
ADCYAP1R1 activates GNAS and GNAQ/GNA11.
GNAQ/GNA11 activates PLCB2 group (PLCB2, PLCB4, PLCB1, PLCB3).
PLCB2 group activates D-myo-Inositol 1,4,5-trisphosphate and Diacylglycerol.
D-myo-Inositol 1,4,5-trisphosphate activates ITPR3.
Diacylglycerol activates PRKCA/PRKCB/PRKCG.
Acetylcholine activates CHRM3.
CHRM3 activates GNAQ/GNA11.
CCKAR activates GNAQ/GNA11.
Fatty acid activates FFAR1.
FFAR1 activates GNAQ/GNA11.

Genes
FXYD2 (102948994): FXYD domain containing ion transport regulator 2 [K01538]
102954810: sodium/potassium-transporting ATPase subunit alpha-2-like [K01539; EC 7.2.2.13]
ATP1A3 (102955336): ATPase Na+/K+ transporting subunit alpha 3 [K01539; EC 7.2.2.13]
102955398: sodium/potassium-transporting ATPase subunit alpha-4-like [K01539; EC 7.2.2.13]
ATP1A1 (102971148): ATPase Na+/K+ transporting subunit alpha 1 [K01539; EC 7.2.2.13]
ATP1B1 (102950345): ATPase Na+/K+ transporting subunit beta 1 [K01540]
ATP1B3 (102951098): ATPase Na+/K+ transporting subunit beta 3 [K01540]
ATP1B4 (102966509): ATPase Na+/K+ transporting family member beta 4 [K01540]
ATP1B2 (102972397): ATPase Na+/K+ transporting subunit beta 2 [K01540]
PRKCA (102968590): protein kinase C alpha [K02677; EC 2.7.11.13]
CHRM3 (102953867): cholinergic receptor muscarinic 3 [K04131]
CCKAR (102959047): cholecystokinin A receptor [K04194]
FFAR1 (102962983): free fatty acid receptor 1 [K04325]
PRKACA (102948983): protein kinase cAMP-activated catalytic subunit alpha [K04345; EC 2.7.11.11]
PRKACB (102972158): protein kinase cAMP-activated catalytic subunit beta [K04345; EC 2.7.11.11]
RAPGEF4 (102959994): Rap guanine nucleotide exchange factor 4 [K04351]
ATF4 (102950077): activating transcription factor 4 [K04374]
ATF2 (102954603): activating transcription factor 2 [K04450]
CAMK2D (102950197): calcium/calmodulin dependent protein kinase II delta [K04515; EC 2.7.11.17]
CAMK2G (102957556): calcium/calmodulin dependent protein kinase II gamma [K04515; EC 2.7.11.17]
CAMK2B (102964851): calcium/calmodulin dependent protein kinase II beta [K04515; EC 2.7.11.17]
CAMK2A (102966494): calcium/calmodulin dependent protein kinase II alpha [K04515; EC 2.7.11.17]
STX1A (102967923): syntaxin 1A [K04560]
GLP1R (102965023): glucagon like peptide 1 receptor [K04581]
ADCYAP1R1 (102969687): ADCYAP receptor type I [K04587]
GNAS (102964541): GNAS complex locus [K04632]
GNAQ (102954227): G protein subunit alpha q [K04634]
GNA11 (107181018): G protein subunit alpha 11 [K04635]
CACNA1C (102956322): calcium voltage-gated channel subunit alpha1 C [K04850]
CACNA1D (102958456): calcium voltage-gated channel subunit alpha1 D [K04851]
CACNA1F (102950547): calcium voltage-gated channel subunit alpha1 F [K04853]
CACNA1S (102949808): calcium voltage-gated channel subunit alpha1 S [K04857]
KCNMA1 (102949074): potassium calcium-activated channel subfamily M alpha 1 [K04936]
KCNMB1 (102950548): potassium large conductance calcium-activated channel subfamily M beta member 1 [K04937]
KCNMB2 (102965846): potassium large conductance calcium-activated channel subfamily M beta member 2 [K04938]
KCNMB3 (102964769): potassium large conductance calcium-activated channel subfamily M beta member 3 [K04939]
KCNMB4 (102955896): potassium large conductance calcium-activated channel subfamily M beta member 4 [K04941]
KCNN1 (102966856): potassium intermediate/small conductance calcium-activated channel subfamily N member 1 [K04942]
KCNN2 (102956767): potassium intermediate/small conductance calcium-activated channel subfamily N member 2 [K04943]
KCNN4 (102958750): potassium calcium-activated channel subfamily N member 4 [K04945]
ITPR3 (102967639): inositol 1,4,5-trisphosphate receptor type 3 [K04960]
RYR2 (102963018): ryanodine receptor 2 [K04962]
TRPM4 (102965439): transient receptor potential cation channel subfamily M member 4 [K04979]
KCNJ11 (102971792): potassium inwardly-rectifying channel subfamily J member 11 [K05004]
ABCC8 (102967889): ATP-binding cassette subfamily C (CFTR/MRP) member 8 [K05032]
GIP (102954839): gastric inhibitory polypeptide [K05258]
GCG (102971469): glucagon [K05259]
ADCYAP1 (102960883): adenylate cyclase activating polypeptide 1 [K05262]
KCNU1 (102953950): potassium large conductance calcium-activated channel subfamily M alpha member 3 [K05274]
PLCB2 (102959485): phospholipase C beta 2 [K05858; EC 3.1.4.11]
PLCB4 (102960646): phospholipase C beta 4 [K05858; EC 3.1.4.11]
PLCB1 (102961121): phospholipase C beta 1 [K05858; EC 3.1.4.11]
PLCB3 (102961437): phospholipase C beta 3 [K05858; EC 3.1.4.11]
CREB1 (102971333): cAMP responsive element binding protein 1 [K05870]
SLC2A1 (102957363): solute carrier family 2 member 1 [K07299]
SLC2A2 (102961271): MFS transporter, SP family, solute carrier family 2 (facilitated glucose transporter), member 2 [K07593]
PDX1 (102956133): pancreatic and duodenal homeobox 1 [K07594]
RAB3A (102968290): RAB3A, member RAS oncogene family [K07882]
ADCY1 (102961712): adenylate cyclase 1 [K08041; EC 4.6.1.1]
ADCY2 (102949732): adenylate cyclase 2 [K08042; EC 4.6.1.1]
ADCY3 (102952000): adenylate cyclase 3 [K08043; EC 4.6.1.1]
ADCY4 (102965866): adenylate cyclase 4 [K08044; EC 4.6.1.1]
ADCY5 (102969833): adenylate cyclase 5 [K08045; EC 4.6.1.1]
ADCY6 (102949044): adenylate cyclase 6 [K08046; EC 4.6.1.1]
ADCY7 (102972917): adenylate cyclase 7 [K08047; EC 4.6.1.1]
ADCY8 (102948581): adenylate cyclase 8 [K08048; EC 4.6.1.1]
ADCY9 (102969003): adenylate cyclase 9 [K08049; EC 4.6.1.1]
GPR119 (102960539): G protein-coupled receptor 119 [K08424]
CREB5 (102972337): cAMP responsive element binding protein 5 [K09047]
CREB3L2 (102949496): cAMP responsive element binding protein 3 like 2 [K09048]
CREB3L1 (102949885): cAMP responsive element binding protein 3 like 1 [K09048]
CREB3 (102950730): cAMP responsive element binding protein 3 [K09048]
CREB3L4 (102954009): cAMP responsive element binding protein 3 like 4 [K09048]
CREB3L3 (102956516): cAMP responsive element binding protein 3 like 3 [K09048]
ATF6B (102965640): activating transcription factor 6 beta [K09049]
GCK (102965436): glucokinase [K12407; EC 2.7.1.2]
VAMP2 (102956960): vesicle associated membrane protein 2 [K13504]
RIMS2 (102955072): regulating synaptic membrane exocytosis 2 [K15297]
PCLO (102958793): piccolo presynaptic cytomatrix protein [K16882]
SNAP25 (102958652): synaptosome associated protein 25 [K18211]
PRKCB (102952814): protein kinase C beta [K19662; EC 2.7.11.13]
PRKCG (102956490): protein kinase C gamma [K19663; EC 2.7.11.13]

The pathway described above: Insulin secretion - Panthera tigris altaica (Amur tiger)
KEGG pathway ptg04911
Class: Organismal Systems > Endocrine system

Pancreatic beta cells are specialised endocrine cells that continuously sense the levels of blood sugar and other fuels and, in response, secrete insulin to maintain normal fuel homeostasis. Glucose-induced insulin secretion and its potentiation constitute the principal mechanism of insulin release. Glucose is transported by the glucose transporter (GLUT) into the pancreatic beta-cell. Metabolism of glucose generates ATP, which inhibits ATP-sensitive K+ channels and causes voltage-dependent Ca2+ influx. Elevation of [Ca2+]i triggers exocytotic release of insulin granules. Insulin secretion is further regulated by several hormones and neurotransmitters. Peptide hormones, such as glucagon-like peptide 1 (GLP-1), increase cAMP levels and thereby potentiate insulin secretion via the combined action of PKA and Epac2. Achetylcholine (ACh), a major parasympathetic neurotransmitter, binds to Gq-coupled receptors and activates phospholipase C- (PLC-), and the stimulatory effects involve activation of protein kinase C (PKC), which stimulates exocytosis. In addition, ACh mobilizes intracellular Ca2+ by activation of IP3 receptors.
